Organism: Mariniflexile fucanivorans. Proteins placed by automatic annotation (unreviewed entries).

Member: tRNA (guanine(46)-N(7))-methyltransferase (EC 2.1.1.33). Genes: trmB (EV196_101204, A0A4R1RQT4)
  guanosine(46) in tRNA + S-adenosyl-L-methionine = N(7)-methylguanosine(46) in tRNA + S-adenosyl-L-homocysteine [RHEA:42708]

Pathway: N(7)-methylguanine-tRNA biosynthesis (trna modification) in Mariniflexile fucanivorans.
